# Lipid metabolism > lipid trafficking > endoplasmic reticulum-plastid lipid transfer > lipid trafficking cofactor (TGD4)

Organism: Brassica rapa
Source: MapMan bin assignment (PLAZA 5.0)

Genes assigned to this bin (1):
- BraA01t04406Z

Identifier: 5.8.2.3
Parent bin: Lipid metabolism > lipid trafficking > endoplasmic reticulum-plastid lipid transfer
